Organism: Methanosalsum zhilinae DSM 4017. Proteins placed by automatic annotation (unreviewed entries).

Member: methanogen homoaconitase (EC 4.2.1.114). Genes: hacB (Mzhil_1660, F7XPX4)
  (2R)-homocitrate = (2R,3S)-homoisocitrate [RHEA:32303]

Pathway: 2-oxosuberate biosynthesis (organic acid metabolism) in Methanosalsum zhilinae DSM 4017.
